EMBL GEMs Hugenholtzia roseola DSM 9546: 4 hydroxyphenylacetate catabolism
Organism: Hugenholtzia roseola DSM 9546
4 reactions and 3 genes.
The model file names no subsystems; reactions are grouped by the subsystem or pathway that their identifiers have in BiGG, VMH, KEGG or MetaCyc, so a group may be only a fragment of its pathway.

reaction | equation | compartment | EC | gene rule | PMID
4 hydroxyphenylacetate 3 monooxygenase FADH2 | FADH2 + O2 + 4-Hydroxyphenylacetate -> FAD + H2O + 3-4-Dihydroxyphenylacetate | cytosol | 1.14.14.9 | - | -
3 4 dihydroxyphenylacetate 2 3 dioxygenase | O2 + 3-4-Dihydroxyphenylacetate -> H+ + 2-Hydroxy-5-carboxymethylmuconate-Semialdehyde | cytosol | 1.13.11.15 | WP_051203257.1 | -
4 carboxy 2 hydroxymuconate 6 semialdehyde dehydrogenase | H2O + NAD+ + 2-Hydroxy-5-carboxymethylmuconate-Semialdehyde -> 2 H+ + NADH + 5-Carboxymethyl-2-hydroxymuconate | cytosol | 1.2.1.60 | WP_027001163.1 | -
5 carboxy 2 oxohept 3 enedioate decarboxylation | H+ + 5-Carboxy-2-oxohept-3-enedioate -> CO2 + 2-Hydroxyhepta-2-4-dienedioate | cytosol | - | WP_027002367.1 | -